Disease: progressive leukoencephalopathy with ovarian failure
Species: Mus musculus
Database: Rat Genome Database disease ontology annotations
Description: An leukodystrophy characterized by loss of motor and cognitive skills, usually with onset in young adulthood, that has material basis in compound heterozygous mutation in the AARS2 gene on chromosome 6p21.
Identifier: DOID:0070396
Synonyms: LKENP
Parent terms: is a autosomal recessive disease; is a leukodystrophy; is a ovarian disease; is a Leukoencephalopathies
Evidence codes: ISO sequence orthology

Genes annotated directly (1):
- Aars2 (alanyl-tRNA synthetase 2, mitochondrial): ISO from OMIM; ISO from ClinVar PMID:21549344
